Nucleotide metabolism

Organism: Nymphaea colorata
Source: Plant Reactome R-NCO-5655149; GO: nucleotide metabolic process (GO:0009117)

Inferred computationally, by protein orthology, from the curated rice pathway; names of forms and residue numbers follow that pathway's proteins.

Part of: Metabolism and regulation
Contains the pathways:
- PRPP biosynthesis I
- Ureide biosynthesis

Members (sub-pathways included) (11): NC10G0032570, NC11G0015490, NC11G0138570, NC13G0025210, NC13G0195840, NC13G0195860, NC1G0110430, NC2G0284470, NC4G0018690, NC4G0238260, NC6G0097950